# RNA degradation - Agrobacterium rubi
KEGG pathway arui03018
Organism: Agrobacterium rubi (Prokaryotes > Bacteria > Alphaproteobacteria > Agrobacterium)
The steps and any description are KEGG's general ones. This genome's genes are matched to them by orthology.
Class: Genetic Information Processing > Folding, sorting and degradation

[Genes]
  G6M88_06840: RNA pyrophosphohydrolase [K08311; EC 3.6.1.-]
  G6M88_01105: ribonuclease E/G [K08300; EC 3.1.26.12]
  eno (G6M88_00370): phosphopyruvate hydratase [K01689; EC 4.2.1.11]
  pnp (G6M88_08040): polyribonucleotide nucleotidyltransferase [K00962; EC 2.7.7.8]
  G6M88_04210: DEAD/DEAH box helicase [K11927; EC 5.6.2.7]
  rnr (G6M88_13995): ribonuclease R [K12573; EC 3.1.13.1]
  G6M88_16785: DEAD/DEAH box helicase [K05592; EC 5.6.2.7]
  recQ (G6M88_06240): DNA helicase RecQ [K03654; EC 5.6.2.4]
  G6M88_07525: transcription termination factor Rho [K03628]
  G6M88_13900: ribonuclease J [K12574; EC 3.1.-.-]
  dnaK (G6M88_07970): molecular chaperone DnaK [K04043]
  dnaK (G6M88_14805): molecular chaperone DnaK [K04043]
  groL (G6M88_10445): chaperonin GroEL [K04077; EC 5.6.1.7]
  hfq (G6M88_00835): RNA chaperone Hfq [K03666]
  G6M88_13030: RNA degradosome polyphosphate kinase [K00937; EC 2.7.4.1]
  ppk2 (G6M88_09495): polyphosphate kinase 2 [K22468; EC 2.7.4.34]
  G6M88_03790: CCA tRNA nucleotidyltransferase [K00970; EC 2.7.7.19]
